# Nitrogen metabolism - Mycolicibacterium chitae
KEGG pathway mcht00910
Organism: Mycolicibacterium chitae (Prokaryotes > Bacteria > Actinomycetota > Mycolicibacterium)
Derived from the reference map by orthology, which does not show that the pathway is active here.
Class: Metabolism > Energy metabolism

The biological process of the nitrogen cycle is a complex interplay among different microorganisms catalyzing different reactions, where nitrogen is found in various oxidation states ranging from +5 in nitrate to -3 in ammonia. The core nitrogen cycle involves four reduction pathways and two oxidation pathways. Nitrogen fixation is the process of reducing atmospheric molecular nitrogen to ammonia, a biologically useful reduced form incorporated into amino acids and other vital compounds. The ability of fixing atmospheric nitrogen by the nitrogenase enzyme complex is present in restricted prokaryotes (diazotrophs). The other reduction pathways are assimilatory nitrate reduction and dissimilatory nitrate reduction both for conversion to ammonia, and denitrification. Denitrification is a respiration in which nitrate or nitrite is reduced as a terminal electron acceptor under low oxygen or anoxic conditions, producing gaseous nitrogen compounds (N2, NO and N2O) to the atmosphere. The two oxidation pathways are nitrification and anaerobic ammonium oxidation (anammox). Nitrification is the oxidation of ammonia (NH3) with oxygen into nitrite followed by the oxidation of nitrite into nitrate. The first step is performed by ammonia-oxidizing microorganisms (e.g., Nitrosomonas and Nitrosococcus) and the second step by nitrite-oxidizing microorganisms (e.g., Nitrobacter). Anammox is a biochemical process of oxidizing ammonium (NH4+) into dinitrogen gas (N2) using nitrite as an electron acceptor. It occurs in the anammoxosome, a membrane bound compartment inside the cytoplasm, of anammox bacteria (e.g., Planctomycetes).

Dissimilatory nitrate reduction, nitrate => ammonia (module M00530, complete in this genome):
(1) Nitrate => Nitrite. Nitrite + Acceptor + H2O <=> Nitrate + Reduced acceptor (R00798, EC 1.7.99.-). Catalysed by nitrate reductase / nitrite oxidoreductase, alpha subunit: MCHIJ_26200; nitrate reductase / nitrite oxidoreductase, beta subunit: narH (MCHIJ_26210); nitrate reductase gamma subunit: narI (MCHIJ_26230). Alternatively: Nitrate + Hydroquinone <=> Nitrite + Quinone + H2O (R09497, EC 1.7.5.1). Catalysed by nitrate reductase / nitrite oxidoreductase, alpha subunit: MCHIJ_26200; nitrate reductase / nitrite oxidoreductase, beta subunit: narH; nitrate reductase gamma subunit: narI.
(2) Nitrite => Ammonia. Ammonia + 3 NAD+ + 2 H2O <=> Nitrite + 3 NADH + 3 H+ (R00787, EC 1.7.1.15). Catalysed by nitrite reductase (NADH) large subunit: nirB (MCHIJ_06730); nitrite reductase (NADH) small subunit: nirD (MCHIJ_06720).

Further reactions:
Nitric oxide => Nitrous oxide. 2 Nitric oxide + 2 Ferrocytochrome c + 2 H+ <=> Nitrous oxide + 2 Ferricytochrome c + H2O (R00294, EC 1.7.2.5). Catalysed by nitric oxide reductase subunit B: MCHIJ_48310.
Ammonia => L-Glutamine. ATP + L-Glutamate + Ammonia <=> ADP + Orthophosphate + L-Glutamine (R00253, EC 6.3.1.2). Catalysed by glutamine synthetase: glnA_1 (MCHIJ_34010), glnA_2 (MCHIJ_34100).
L-Glutamate <=> Ammonia. L-Glutamate + NAD+ + H2O <=> 2-Oxoglutarate + Ammonia + NADH + H+ (R00243, EC 1.4.1.2). Catalysed by glutamate dehydrogenase: gdh (MCHIJ_30530), MCHIJ_05000.
L-Glutamate <=> Ammonia. L-Glutamate + NADP+ + H2O <=> 2-Oxoglutarate + Ammonia + NADPH + H+ (R00248, EC 1.4.1.13, 1.4.1.4). Catalysed by glutamate dehydrogenase (NADP+): MCHIJ_23990; glutamate synthase (NADPH) large chain: MCHIJ_16000; glutamate synthase (NADPH) small chain: gltD (MCHIJ_16010).
L-Glutamine => L-Glutamate. 2 L-Glutamate + NADP+ <=> L-Glutamine + 2-Oxoglutarate + NADPH + H+ (R00114, EC 1.4.1.13). Catalysed by glutamate synthase (NADPH) large chain: MCHIJ_16000; glutamate synthase (NADPH) small chain: gltD.
CO2 => HCO3-. HCO3- + H+ <=> CO2 + H2O (R10092, EC 4.2.1.1). Catalysed by carbonic anhydrase: MCHIJ_19080, MCHIJ_27480, MCHIJ_38810.
HCO3- + Cyanate => Carbamate. Cyanate + H+ + HCO3- <=> CO2 + Carbamate (R03546, EC 4.2.1.104). Catalysed by cyanate lyase: cynS (MCHIJ_24640).
2-Nitropropane => Nitrite. Ethylnitronate + Oxygen + Reduced FMN <=> Acetaldehyde + Nitrite + FMN + H2O (R00025, EC 1.13.12.16). Catalysed by nitronate monooxygenase: MCHIJ_44460, MCHIJ_51560.
Formamide => Ammonia + Formate. Formamide + H2O <=> Formate + Ammonia (R00524, EC 3.5.1.49). Catalysed by formamidase: MCHIJ_48580.

Other genes on the map:
MCHIJ_26190: MFS transporter [K02575]
MCHIJ_34840: putative integral membrane nitrite extrusion protein NarK3 [K02575]

Modules complete in this genome:
Dissimilatory nitrate reduction, nitrate => ammonia (M00530)
